Organism: Fuerstiella marisgermanici NH11, genome GCF_001983935.1 (Planctomycetota); 10 of 12 orthologous groups of one pathway present.

- CpaA, Flp/Tad pilus assembly peptidase CpaA/TadV (COG4960): Fuma_RS17215 (WP_077025213.1, 183 aa)
- CpaB, Flp/Tad pilus assembly protein CpaB/RcpC (COG3745): Fuma_RS17220 (WP_077025214.1, 382 aa)
- CpaC, Flp/Tad pilus assembly secretin CpaC/RcpA (COG4964): Fuma_RS17225 (WP_077025215.1, 627 aa)
- CpaE, Flp/Tad pilus assembly ATPase CpaE/TadZ, contains N-terminal REC/TadZ_N domain (COG4963): Fuma_RS17230 (WP_077025216.1, 401 aa), Fuma_RS25250 (WP_077026563.1, 402 aa)
- CpaF, Flp/Tad pilus assembly ATPase CpaF/TadA (COG4962): Fuma_RS03385 (WP_077022897.1, 435 aa), Fuma_RS25255 (WP_083732316.1, 416 aa)
- Flp, Flp/Tad pilus pilin protein Flp (COG3847): Fuma_RS03990 (WP_077023007.1, 57 aa), Fuma_RS32060 (WP_145944494.1, 60 aa)
- TadB, Flp/Tad pilus assembly platform protein TadB (COG4965): Fuma_RS03390 (WP_077022898.1, 320 aa), Fuma_RS25260 (WP_077026565.1, 307 aa)
- TadC, Flp/Tad pilus assembly platform protein TadC (COG2064): Fuma_RS03395 (WP_077022899.1, 311 aa), Fuma_RS25265 (WP_077026566.1, 310 aa)
- TadD, Flp/Tad pilus assembly pilotin TadD, contains TPR repeats (COG5010): Fuma_RS00010 (WP_077022333.1, 663 aa), Fuma_RS03640 (WP_077022945.1, 1424 aa), Fuma_RS04810 (WP_077023143.1, 543 aa), Fuma_RS11195 (WP_077024221.1, 463 aa), Fuma_RS11610 (WP_077024289.1, 430 aa), Fuma_RS15790 (WP_077024975.1, 184 aa), Fuma_RS26735 (WP_077026815.1, 718 aa)
- TadE, Flp/Tad pilus assembly protein TadE/TadG (TadG includes C-terminal von Willebrand factor A (vWFA) domain) (COG4961): Fuma_RS04670 (WP_077023117.1, 139 aa), Fuma_RS04680 (WP_077023119.1, 126 aa), Fuma_RS14145 (WP_158520980.1, 152 aa), Fuma_RS16190 (WP_077025042.1, 179 aa), Fuma_RS25735 (WP_077026648.1, 155 aa), Fuma_RS30395 (WP_077027432.1, 139 aa), Fuma_RS35310 (WP_158521030.1, 164 aa)
Not found in this genome: RcpB (COG6008), TadF (COG6007)

Pathway or system: Flp/Tad pili.
